Alanine, aspartate and glutamate metabolism - Anaplasma ovis
KEGG pathway aoh00250
Organism: Anaplasma ovis (Prokaryotes > Bacteria > Alphaproteobacteria > Anaplasma)
The steps and any description are KEGG's general ones. This genome's genes are matched to them by orthology.
Class: Metabolism > Amino acid metabolism

## Reactions
- L-Glutamate <=> Ammonia + 2-Oxoglutarate. L-Glutamate + NAD+ + H2O <=> 2-Oxoglutarate + Ammonia + NADH + H+ (R00243, EC 1.4.1.2). Catalysed by glutamate dehydrogenase: AOV_01615.
- L-Glutamate => L-Glutamine. ATP + L-Glutamate + Ammonia <=> ADP + Orthophosphate + L-Glutamine (R00253, EC 6.3.1.2). Catalysed by glutamine synthetase: glnA (AOV_00640), glnA (AOV_05055).
- L-Glutamine => Ammonia + L-Glutamate. L-Glutamine + H2O <=> L-Glutamate + Ammonia (R00256, EC 3.5.1.2, 6.3.5.5). Catalysed by carbamoyl-phosphate synthase large subunit: carB (AOV_03450); carbamoyl-phosphate synthase small subunit: AOV_02870; phosphoribosylformylglycinamidine synthase subunit PurQ / glutaminase: AOV_03555.
- L-Glutamine => Carbamoyl phosphate. 2 ATP + L-Glutamine + HCO3- + H2O <=> 2 ADP + Orthophosphate + L-Glutamate + Carbamoyl phosphate (R00575, EC 6.3.5.5). Catalysed by carbamoyl-phosphate synthase large subunit: carB; carbamoyl-phosphate synthase small subunit: AOV_02870.
- L-Glutamine => D-Glucosamine 6-phosphate. L-Glutamine + D-Fructose 6-phosphate <=> L-Glutamate + D-Glucosamine 6-phosphate (R00768, EC 2.6.1.16). Catalysed by glutamine---fructose-6-phosphate transaminase (isomerizing): AOV_03730.
- L-Glutamine => 5-Phosphoribosylamine. 5-Phosphoribosylamine + Diphosphate + L-Glutamate <=> L-Glutamine + 5-Phospho-alpha-D-ribose 1-diphosphate + H2O (R01072, EC 2.4.2.14). Catalysed by amidophosphoribosyltransferase: AOV_04530.
- (S)-1-Pyrroline-5-carboxylate <=> L-Glutamate. (S)-1-Pyrroline-5-carboxylate + NAD+ + 2 H2O <=> L-Glutamate + NADH + H+ (R00707, EC 1.2.1.88). Catalysed by RHH-type transcriptional regulator, proline utilization regulon repressor / proline dehydrogenase / delta 1-pyrroline-5-carboxylate dehydrogenase: putA (AOV_02040).
- (S)-1-Pyrroline-5-carboxylate <=> L-Glutamate. (S)-1-Pyrroline-5-carboxylate + NADP+ + 2 H2O <=> L-Glutamate + NADPH + H+ (R00708, EC 1.2.1.88). Catalysed by RHH-type transcriptional regulator, proline utilization regulon repressor / proline dehydrogenase / delta 1-pyrroline-5-carboxylate dehydrogenase: putA.
- L-Aspartate <=> Oxaloacetate. L-Aspartate + 2-Oxoglutarate <=> Oxaloacetate + L-Glutamate (R00355, EC 2.6.1.1). Catalysed by aspartate aminotransferase: aatA (AOV_01760).
- L-Aspartate => N6-(1,2-Dicarboxyethyl)-AMP. GTP + IMP + L-Aspartate <=> GDP + Orthophosphate + N6-(1,2-Dicarboxyethyl)-AMP (R01135, EC 6.3.4.4). Catalysed by adenylosuccinate synthase: purA (AOV_03080).
- N6-(1,2-Dicarboxyethyl)-AMP => Fumarate. N6-(1,2-Dicarboxyethyl)-AMP <=> Fumarate + AMP (R01083, EC 4.3.2.2). Catalysed by adenylosuccinate lyase: AOV_01230.
- L-Aspartate => N-Carbamoyl-L-aspartate. Carbamoyl phosphate + L-Aspartate <=> Orthophosphate + N-Carbamoyl-L-aspartate (R01397, EC 2.1.3.2). Catalysed by aspartate carbamoyltransferase catalytic subunit: AOV_02365.
